MapMan bin: Protein biosynthesis > mRNA quality control > NGD No-Go Decay
Species: Durio zibethinus
Database: MapMan bin assignment (PLAZA 5.0)
Identifier: 17.3.3
Parent bin: Protein biosynthesis > mRNA quality control
Child terms with annotated genes: Protein biosynthesis > mRNA quality control > NGD No-Go Decay > DOM34-HBS1 aberrant mRNA detection complex (4); Protein biosynthesis > mRNA quality control > NGD No-Go Decay > Ribosome-associated Quality Control (RQC) complex (2); Protein biosynthesis > mRNA quality control > NGD No-Go Decay > peptidyl-tRNA hydrolase (VMS1) (1)

Protein biosynthesis > mRNA quality control > NGD No-Go Decay > DOM34-HBS1 aberrant mRNA detection complex (4):
Duzib128G0562 Duzib128G1204 Duzib168G0370 Duzib177G0648

Protein biosynthesis > mRNA quality control > NGD No-Go Decay > Ribosome-associated Quality Control (RQC) complex (2):
Duzib151G0109, Duzib168G2177

Protein biosynthesis > mRNA quality control > NGD No-Go Decay > peptidyl-tRNA hydrolase (VMS1) (1):
Duzib133G0703
